Type II secretion/Type IV pili in Siansivirga zeaxanthinifaciens CC-SAMT-1

Genome GCF_000941055.1 (Bacteroidota); 2 of 27 orthologous groups present.

- PilF, Type IV pilus assembly pilotin PilF, contains TPR repeats (COG3063): AW14_RS00425 (WP_044637016.1, 646 aa), AW14_RS09430 (WP_044638578.1, 462 aa), AW14_RS13100 (WP_044639213.1, 1105 aa)
- PilJ, PilJ domain of type IV pilus chemoreceptor PilJ (COG6004): AW14_RS10630 (WP_044638788.1, 603 aa)
Not found in this genome: EpsS (COG6003), FimT (COG4970), GspC (COG3031), GspD (COG1450), GspE (COG2804), GspF (COG1459), GspL (COG4972), GspM (COG3166), GspN (COG6001), GspO (COG1989), GspO (COG2165), GspS (COG6002), ComE (COG4796), PulJ (COG4795), PilO (COG3167), FimV (COG3170), PilA (COG4969), PilE (COG4968), PilT (COG2805), PilV (COG4967), PilW (COG4966), PilX (COG4726), PilY1 (COG3419), PilX2 (COG6006), PilY2 (COG6005)
